Organism: Pedobacter africanus. Proteins placed by automatic annotation (unreviewed entries).

Sub-pathway: D-glyceraldehyde 3-phosphate and beta-D-fructose 6-phosphate from D-ribose 5-phosphate and D-xylulose 5-phosphate (non-oxidative stage)
Step 2 of 3: transaldolase (EC 2.2.1.2). Genes: tal (SAMN04488524_3872, A0A1W2DJZ1)
  D-sedoheptulose 7-phosphate + D-glyceraldehyde 3-phosphate = D-erythrose 4-phosphate + beta-D-fructose 6-phosphate [RHEA:17053]

Sub-pathway: D-ribulose 5-phosphate from D-glucose 6-phosphate (oxidative stage)
Step 1 of 3: glucose-6-phosphate dehydrogenase (NADP(+)) (EC 1.1.1.49); glucose-6-phosphate dehydrogenase [NAD(P)(+)] (EC 1.1.1.363). Genes: zwf (SAMN04488524_3538, A0A1W2DAZ9)
  D-glucose 6-phosphate + NADP(+) = 6-phospho-D-glucono-1,5-lactone + NADPH + H(+) [RHEA:15841]
Step 2 of 3: 6-phosphogluconolactonase (EC 3.1.1.31). Genes: pgl (SAMN04488524_3537, A0A1W2DAY9)
  6-phospho-D-glucono-1,5-lactone + H2O = 6-phospho-D-gluconate + H(+) [RHEA:12556]
Step 3 of 3: phosphogluconate dehydrogenase (NADP(+)-dependent, decarboxylating) (EC 1.1.1.44). Genes: SAMN04488524_3539 (A0A1W2DBA3)
  6-phospho-D-gluconate + NADP(+) = D-ribulose 5-phosphate + CO2 + NADPH [RHEA:10116]

Pathway: pentose phosphate pathway (carbohydrate degradation) in Pedobacter africanus.
